Organism: Simplicispira hankyongi. Proteins placed by automatic annotation (unreviewed entries).

Member: trehalose-phosphatase (EC 3.1.3.12). Genes: otsB (D3F03_14750, A0A398C6Y5)
  alpha,alpha-trehalose 6-phosphate + H2O = alpha,alpha-trehalose + phosphate [RHEA:23420]

Pathway: trehalose biosynthesis (glycan biosynthesis) in Simplicispira hankyongi.
